Tetrahydrofolate biosynthesis in Tahibacter aquaticus

Class: Cofactor biosynthesis. Proteins placed by automatic annotation (unreviewed entries).

Sub-pathway: 2-amino-4-hydroxy-6-hydroxymethyl-7,8-dihydropteridine diphosphate from 7,8-dihydroneopterin triphosphate
Step 3 of 4: dihydroneopterin aldolase (EC 4.1.2.25); 7,8-dihydroneopterin epimerase (EC 5.1.99.8). Genes: DFR29_1226 (A0A4R6YM33)
  7,8-dihydroneopterin = 6-hydroxymethyl-7,8-dihydropterin + glycolaldehyde [RHEA:10540]
  7,8-dihydroneopterin = 7,8-dihydromonapterin [RHEA:45328]

Sub-pathway: 7,8-dihydrofolate from 2-amino-4-hydroxy-6-hydroxymethyl-7,8-dihydropteridine diphosphate and 4-aminobenzoate
Step 1 of 2: dihydropteroate synthase (EC 2.5.1.15). Genes: DFR29_116142 (A0A4R6YP08)
  (7,8-dihydropterin-6-yl)methyl diphosphate + 4-aminobenzoate = 7,8-dihydropteroate + diphosphate [RHEA:19949]

Sub-pathway: 5,6,7,8-tetrahydrofolate from 7,8-dihydrofolate
Step 1 of 1: dihydrofolate reductase (EC 1.5.1.3). Genes: DFR29_101188 (A0A4R6Z9H3)
  (6S)-5,6,7,8-tetrahydrofolate + NADP(+) = 7,8-dihydrofolate + NADPH + H(+) [RHEA:15009]

Not placed at a step:
Other members. Genes: DFR29_1227 (A0A4R6YLR3), DFR29_107307 (A0A4R6YWT0)
